L-methionine biosynthesis via de novo pathway in Neotabrizicola shimadae

Class: Amino-acid biosynthesis. Proteins placed by automatic annotation (unreviewed entries).

Sub-pathway: L-homocysteine from O-succinyl-L-homoserine
Step 1 of 1. Genes: metZ (JO391_11415, A0A8G1EAJ3)
  O-succinyl-L-homoserine + hydrogen sulfide = L-homocysteine + succinate [RHEA:27826]

Sub-pathway: L-homoserine from L-aspartate
Step 1 of 3: aspartate kinase (EC 2.7.2.4). Genes: JO391_07450 (A0A8G0ZYI6)
  L-aspartate + ATP = 4-phospho-L-aspartate + ADP [RHEA:23776]
Step 2 of 3: aspartate-semialdehyde dehydrogenase (EC 1.2.1.11). Genes: asd (JO391_19755, A0A8G0ZXJ7)
  L-aspartate 4-semialdehyde + phosphate + NADP(+) = 4-phospho-L-aspartate + NADPH + H(+) [RHEA:24284]

Sub-pathway: O-acetyl-L-homoserine from L-homoserine
Step 1 of 1: homoserine O-acetyltransferase (EC 2.3.1.31). Genes: metAA (JO391_04870, A0A8G0ZWR9)
  L-homoserine + acetyl-CoA = O-acetyl-L-homoserine + CoA [RHEA:13701]

Not placed at a step:
Other members. Genes: JO391_02950 (A0A8G1EDT4)
